MapMan bin: Redox homeostasis > tocopherol biosynthesis > gamma-tocopherol methyltransferase (VTE4/TMT)
Species: Panicum hallii
Database: MapMan bin assignment (PLAZA 5.0)
Identifier: 10.6.6
Parent bin: Redox homeostasis > tocopherol biosynthesis

Genes assigned to this bin (1):
- Pahal.1G361400
